# Phenylalanine, tyrosine and tryptophan biosynthesis - Trachypithecus francoisi (Francois's langur)
KEGG pathway tfn00400
Organism: Trachypithecus francoisi (Francois's langur) (Eukaryotes > Animals > Mammals > Primates)
Genes are placed on KEGG's reference pathway by orthology. The organism may not use every step.
Class: Metabolism > Amino acid metabolism

Reactions
Phenylpyruvate <=> L-Phenylalanine. L-Phenylalanine + 2-Oxoglutarate <=> Phenylpyruvate + L-Glutamate (R00694, EC 2.6.1.1, 2.6.1.5). Catalysed by tyrosine aminotransferase: TAT (117088011); aspartate aminotransferase, cytoplasmic: GOT1 (117068718), GOT1L1 (117092261); aspartate aminotransferase, mitochondrial: 117062085, GOT2 (117087885).
3-(4-Hydroxyphenyl)pyruvate <=> L-Tyrosine. L-Tyrosine + 2-Oxoglutarate <=> 3-(4-Hydroxyphenyl)pyruvate + L-Glutamate (R00734, EC 2.6.1.1, 2.6.1.5). Catalysed by tyrosine aminotransferase: TAT; aspartate aminotransferase, cytoplasmic: GOT1, GOT1L1; aspartate aminotransferase, mitochondrial: 117062085, GOT2.
L-Phenylalanine => Phenylpyruvate. L-Phenylalanine + H2O + Oxygen <=> Phenylpyruvate + Ammonia + Hydrogen peroxide (R00689, EC 1.4.3.2). Catalysed by L-amino-acid oxidase: IL4I1 (117091607).
L-Phenylalanine => L-Tyrosine. Tetrahydrobiopterin + L-Phenylalanine + Oxygen <=> Dihydrobiopterin + L-Tyrosine + H2O (R01795, EC 1.14.16.1). Catalysed by phenylalanine-4-hydroxylase: PAH (117089527).
L-Tyrosine => 3-(4-Hydroxyphenyl)pyruvate. L-Tyrosine + H2O + Oxygen <=> 3-(4-Hydroxyphenyl)pyruvate + Ammonia + Hydrogen peroxide (R00729, EC 1.4.3.2). Catalysed by L-amino-acid oxidase: IL4I1.
